Inorganic Ion Transport and Metabolism in Amantichitinum ursilacus IGB 41
Subsystem of EMBL GEMs Amantichitinum ursilacus IGB 41, a genome-scale metabolic model of Amantichitinum ursilacus IGB 41. It holds 45 reactions and 35 genes.
The model file names no subsystems; reactions are grouped by the subsystem or pathway that their identifiers have in BiGG, VMH, KEGG or MetaCyc, so a group may be only a fragment of its pathway.

1. Calcium (Ca+2) transport out via proton antiport (periplasm) (CA2t3pp)
   Calcium [cytosol] + H+ [periplasm] => H+ [cytosol] + Calcium [periplasm]
   Genes: WP_053937207.1

2. Calcium / sodium antiporter (1:1) (CAt6pp)
   Calcium [cytosol] + Sodium [periplasm] <=> Sodium [cytosol] + Calcium [periplasm]
   Genes: WP_053939112.1

3. Chloride transport out via proton antiport (2:1) (periplasm) (CLt3_2pp)
   H+ [cytosol] + 2 Chloride [periplasm] => 2 Chloride [cytosol] + H+ [periplasm]
   Genes: WP_053938379.1

4. Cuprous Oxidase (Cu+1) (CU1Opp), EC 1.16.3
   4 Cu+ + 4 H+ + O2 => 4 Cu2+ + 2 H2O  (periplasm)
   Genes: WP_083458873.1

5. Copper transport in via permease (no H+) (CU2tpp)
   Cu2+ [periplasm] => Cu2+ [cytosol]
   Genes: WP_053936145.1

6. FMNH2-dependent monooxygenase (FDMO), EC 1.14.14.5
   Reduced FMN + Isethionic acid + O2 => FMN + Glycolaldehyde + H+ + H2O + Sulfite  (cytosol)
   Genes: WP_053939675.1

7. FMNH2-dependent monooxygenase (methanesulfonate) (FDMO2), EC 1.14.14.5
   Reduced FMN + Methanesulfonate + O2 => Formaldehyde + FMN + H+ + H2O + Sulfite  (cytosol)
   Genes: WP_053939675.1

8. FMNH2-dependent monooxygenase (ethanesulfonate) (FDMO3)
   Ethanesulfonate + Reduced FMN + O2 => Acetaldehyde + FMN + H+ + H2O + Sulfite  (cytosol)
   Genes: WP_053939675.1

9. FMNH2-dependent monooxygenase (butanesulfonate) (FDMO4), EC 1.14.14.5
   Butanesulfonate + Reduced FMN + O2 => Butanal + FMN + H+ + H2O + Sulfite  (cytosol)
   Genes: WP_053939675.1

10. FMNH2-dependent monooxygenase (sulfoacetate) (FDMO6)
   Reduced FMN + O2 + Sulfoacetate => FMN + Glyoxylate + H+ + H2O + Sulfite  (cytosol)
   Genes: WP_053939675.1

11. Fe-enterobactin transport via ABC system (periplasm) (FEENTERabcpp), EC 3.6.3.34
   ATP [cytosol] + H2O [cytosol] + Fe-enterobactin [periplasm] => ADP [cytosol] + Fe-enterobactin [cytosol] + H+ [cytosol] + Phosphate [cytosol]

12. Fe-enterobactin reduction (Fe(III)-unloading) (FEENTERR2)
   2 Fe-enterobactin + Reduced FMN => 2 Enterochelin + 2 Fe2+ + FMN + 2 H+  (cytosol)

13. Iron (Fe+2) transport out via proton antiport (periplasm) (FE2t3pp)
   Fe2+ [cytosol] + H+ [periplasm] => H+ [cytosol] + Fe2+ [periplasm]
   Genes: WP_053937139.1

14. Iron (II) transport via ABC system (periplasm) (FE2abcpp)
   ATP [cytosol] + H2O [cytosol] + Fe2+ [periplasm] => ADP [cytosol] + Fe2+ [cytosol] + H+ [cytosol] + Phosphate [cytosol]
   Genes: WP_053936113.1

15. Iron (II) transport in via proton symport (periplasm) (FE2t2pp)
   Fe2+ [periplasm] + H+ [periplasm] => Fe2+ [cytosol] + H+ [cytosol]
   Genes: WP_053936032.1

16. Iron (+2) transport in via permease (no H+) (FE2tpp)
   Fe2+ [periplasm] => Fe2+ [cytosol]
   Genes: WP_053936145.1

17. Ferroxidase (FEROpp), EC 1.16.3.1
   4 Fe2+ + 4 H+ + O2 => 4 Fe3+ + 2 H2O  (periplasm)
   Genes: WP_083458873.1

18. Enterochelin transport (secretion periplasm) (FEENTERtex)
   Enterochelin [periplasm] + H+ [periplasm] => H+ [cytosol] + Enterochelin [extracellular space]
   Genes: WP_053936329.1 or WP_083458793.1

19. Magnesium (+2) transport in via diffusion (MG2tpp)
   Magnesium [periplasm] => Magnesium [cytosol]
   Genes: WP_053939325.1

20. Magnesium (Mg+2) ABC transporter (ubtake, periplasm) (MG2uabcpp), EC 3.6.3.2
   ATP [cytosol] + H2O [cytosol] + Magnesium [periplasm] => ADP [cytosol] + H+ [cytosol] + Magnesium [cytosol] + Phosphate [cytosol]
   Genes: WP_053937910.1

21. Molybdate transport via ABC system (periplasm) (MOBDabcpp), EC 3.6.3.29
   ATP [cytosol] + H2O [cytosol] + Molybdate [periplasm] => ADP [cytosol] + H+ [cytosol] + Molybdate [cytosol] + Phosphate [cytosol]
   Genes: WP_053938332.1 and WP_053939681.1 and WP_053939682.1 and WP_083459472.1

22. Sodium transport out via proton antiport (cytoplasm to periplasm) (NAt3pp)
   Sodium [cytosol] + H+ [periplasm] => H+ [cytosol] + Sodium [periplasm]
   Genes: WP_053937207.1 or WP_053937436.1 or WP_053939035.1

23. Ammonia reversible transport (periplasm) (NH4tpp)
   Ammonium [periplasm] <=> Ammonium [cytosol]
   Genes: WP_053938483.1 (can also be spontaneous)

24. Nitrate transport in via nitrite antiport (periplasm) (NO3t7pp)
   Nitrite [cytosol] + Nitrate [periplasm] => Nitrate [cytosol] + Nitrite [periplasm]
   Genes: WP_053937978.1

25. O2 transport via diffusion (periplasm) (O2tpp)
   O2 [periplasm] <=> O2 [cytosol]
   Genes: none (spontaneous)

26. Phosphate reversible transport via symport (periplasm) (PIt2rpp)
   H+ [periplasm] + Phosphate [periplasm] <=> H+ [cytosol] + Phosphate [cytosol]
   Genes: WP_053935781.1

27. Phosphate transport via ABC system (uptake, periplasm) (PIuabcpp), EC 3.6.3.27
   ATP [cytosol] + H2O [cytosol] + Phosphate [periplasm] => ADP [cytosol] + H+ [cytosol] + 2 Phosphate [cytosol]
   Genes: WP_053936328.1 and WP_053936329.1 and WP_083458742.1 and WP_083458772.1

28. Salmochelin S4 Fe III transport via ABC system periplasm (SALCHS4FEabcpp)
   ATP [cytosol] + H2O [cytosol] + Salmochelin-S4-Fe-III [periplasm] => ADP [cytosol] + H+ [cytosol] + Phosphate [cytosol] + Salmochelin-S4-Fe-III [cytosol]

29. Salmochelin S4 Fe III reduction Fe III unloading (SALCHS4FER1)
   FADH2 + 2 Salmochelin-S4-Fe-III => FAD + 2 Fe2+ + 2 H+ + 2 Salmochelin-S4  (cytosol)

30. Salmochelin S4 transport secretion periplasm (SALCHS4tex)
   H+ [periplasm] + Salmochelin-S4 [periplasm] => H+ [cytosol] + Salmochelin-S4 [extracellular space]

31. Sulfate transport via ABC system (periplasm) (SULabcpp), EC 3.6.3.25
   ATP [cytosol] + H2O [cytosol] + Sulfate [periplasm] => ADP [cytosol] + H+ [cytosol] + Phosphate [cytosol] + Sulfate [cytosol]
   Genes: WP_053938332.1 and WP_053939681.1 and WP_053939682.1 and WP_083459472.1

32. Thiosulfate transport via ABC system (periplasm) (TSULabcpp), EC 3.6.3.25
   ATP [cytosol] + H2O [cytosol] + Thiosulfate [periplasm] => ADP [cytosol] + H+ [cytosol] + Phosphate [cytosol] + Thiosulfate [cytosol]
   Genes: WP_053938332.1 and WP_053939681.1 and WP_053939682.1 and WP_083459472.1

33. Cadmium (Cd+2) transport out via proton antiport (periplasm) (CD2t3pp)
   Cadmium [cytosol] + H+ [periplasm] => H+ [cytosol] + Cadmium [periplasm]
   Genes: WP_053937139.1 or WP_083458755.1

34. Cadmium (+2) transport in via permease (no H+) (CD2tpp)
   Cadmium [periplasm] => Cadmium [cytosol]
   Genes: WP_053936145.1

35. Cobalt (Co+2) transport out via proton antiport (periplasm) (COBALT2t3pp)
   Co2+ [cytosol] + H+ [periplasm] => H+ [cytosol] + Co2+ [periplasm]
   Genes: WP_053937139.1 or WP_083458755.1

36. Cobalt transport in via permease (no H+) (COBALT2tpp)
   Co2+ [periplasm] => Co2+ [cytosol]
   Genes: WP_053936145.1 or WP_053939325.1

37. Potassium ABC transporter (periplasm) (Kabcpp), EC 3.6.3.12
   ATP [cytosol] + H2O [cytosol] + Potassium [periplasm] => ADP [cytosol] + H+ [cytosol] + Potassium [cytosol] + Phosphate [cytosol]
   Genes: WP_053937330.1 and WP_053937331.1 and WP_053937332.1

38. Potassium transport out via proton antiport (periplasm) (Kt3pp)
   Potassium [cytosol] + H+ [periplasm] => H+ [cytosol] + Potassium [periplasm]
   Genes: WP_053935951.1 or WP_053936763.1 or WP_053937207.1 or WP_053939035.1 or WP_053939611.1

39. Potassium transport in via proton symport (periplasm) (Kt2pp)
   H+ [periplasm] + Potassium [periplasm] => H+ [cytosol] + Potassium [cytosol]
   Genes: WP_053936808.1 or WP_053939778.1 or (WP_053939777.1 and WP_053939778.1)

40. Manganese (Mn+2) transport out via proton antiport (periplasm) (MN2t3pp)
   Mn2+ [cytosol] + H+ [periplasm] => H+ [cytosol] + Mn2+ [periplasm]
   Genes: WP_053937139.1 or WP_083458755.1

41. Manganese transport in via permease (no H+) (MN2tpp)
   Mn2+ [periplasm] => Mn2+ [cytosol]
   Genes: WP_053936145.1

42. Nickle (Ni+2) transport out via proton antiport (periplasm) (NI2t3pp)
   Nickel [cytosol] + H+ [periplasm] => H+ [cytosol] + Nickel [periplasm]
   Genes: WP_053937139.1 or WP_083458755.1

43. Nickel (+2) transport in via permease (no H+) (NI2tpp)
   Nickel [periplasm] => Nickel [cytosol]
   Genes: WP_053939325.1

44. Zinc (Zn+2) transport out via proton antiport (periplasm) (ZN2t3pp)
   Zinc [cytosol] + H+ [periplasm] => H+ [cytosol] + Zinc [periplasm]
   Genes: WP_053937139.1 or WP_083458755.1

45. Zinc transport in via permease (no H+) (ZN2tpp)
   Zinc [periplasm] => Zinc [cytosol]
   Genes: WP_053936145.1

Genes: WP_053937207.1, WP_053939112.1, WP_053937139.1, WP_083458755.1, WP_053936145.1, WP_053938379.1, WP_053939325.1, WP_083458873.1, WP_053939675.1, WP_053936113.1, WP_053936032.1, WP_053936329.1, WP_083458793.1, WP_053937330.1, WP_053937331.1, WP_053937332.1, WP_053936808.1, WP_053939778.1, WP_053939777.1, WP_053935951.1, WP_053936763.1, WP_053939035.1, WP_053939611.1, WP_053937910.1, WP_053938332.1, WP_053939681.1, WP_053939682.1, WP_083459472.1, WP_053937436.1, WP_053938483.1, WP_053937978.1, WP_053935781.1, WP_053936328.1, WP_083458742.1, WP_083458772.1